Organism: Dioscorea dumetorum
Source: MapMan bin assignment (PLAZA 5.0)

Genes assigned to this bin (8):
DDU693G0801, DDU693G0330, DDU914G0244, DDU049G0429, DDU693G0268, DDU709G0010, DDU765G0009, DDU765G0007

MapMan bin: Vesicle trafficking > ER export trafficking > Coat protein II (COPII) coatomer machinery > coat protein complex > Sec23/24 cargo adaptor subcomplex > component Sec24
Identifier: 22.1.1.1.3.2
Parent bin: Vesicle trafficking > ER export trafficking > Coat protein II (COPII) coatomer machinery > coat protein complex > Sec23/24 cargo adaptor subcomplex
